Fructose and mannose metabolism - Lacinutrix neustonica
KEGG pathway lnu00051
Organism: Lacinutrix neustonica (Prokaryotes > Bacteria > Bacteroidota > Lacinutrix)
The steps and any description are KEGG's general ones. This genome's genes are matched to them by orthology.
Class: Metabolism > Carbohydrate metabolism

GDP-Man biosynthesis, Fru-6P => GDP-Man (module M01000, complete in this genome):
Step 1: D-Fructose 6-phosphate <=> D-Mannose 6-phosphate. D-Mannose 6-phosphate <=> D-Fructose 6-phosphate (R00772, EC 5.3.1.8). Catalysed by mannose-6-phosphate isomerase: N7U66_14930.
Step 2: D-Mannose 6-phosphate <=> D-Mannose 1-phosphate (R01818, EC 5.4.2.8). Catalysed by phosphomannomutase: glmM (N7U66_20995).
Step 3: D-Mannose 1-phosphate => GDP-mannose. GTP + D-Mannose 1-phosphate <=> Diphosphate + GDP-mannose (R00885, EC 2.7.7.13). Catalysed by mannose-1-phosphate guanylyltransferase: N7U66_07890.

Further reactions:
  GDP-4-dehydro-6-deoxy-D-mannose => GDP-L-fucose. GDP-L-fucose + NADP+ <=> GDP-4-dehydro-6-deoxy-D-mannose + NADPH + H+ (R05692, EC 1.1.1.271). Catalysed by GDP-L-fucose synthase: N7U66_19150.
  D-Fructose 6-phosphate => D-Fructose 1,6-bisphosphate. ATP + D-Fructose 6-phosphate <=> ADP + D-Fructose 1,6-bisphosphate (R00756, EC 2.7.1.11). Catalysed by 6-phosphofructokinase 1: N7U66_16985.
  D-Fructose 1,6-bisphosphate <=> D-Glyceraldehyde 3-phosphate. D-Fructose 1,6-bisphosphate <=> Glycerone phosphate + D-Glyceraldehyde 3-phosphate (R01068, EC 4.1.2.13). Catalysed by fructose-bisphosphate aldolase, class II: fbaA (N7U66_15735).
  D-Glyceraldehyde 3-phosphate <=> Glycerone phosphate (R01015, EC 5.3.1.1). Catalysed by triosephosphate isomerase (TIM): tpiA (N7U66_18135).
  D-Fructose 1-phosphate <=> Glycerone phosphate + D-Glyceraldehyde (R02568, EC 4.1.2.13). Catalysed by fructose-bisphosphate aldolase, class II: fbaA.
  D-Allose 6-phosphate <=> D-Allulose 6-phosphate (R09030, EC 5.3.1.6). Catalysed by ribose 5-phosphate isomerase B: rpiB (N7U66_12410).

Modules complete in this genome:
  GDP-Man biosynthesis, Fru-6P => GDP-Man (M01000)
